A KEGG organism pathway
Organism: Aquimarina sp. BL5 (Prokaryotes > Bacteria > Bacteroidota > Aquimarina)
Genes are placed on KEGG's reference pathway by orthology. The organism may not use every step.

Reactions:
  3-Hydroxy-3-(4-methylpent-3-en-1-yl)glutaryl-CoA => 7-Methyl-3-oxo-6-octenoyl-CoA. 3-Hydroxy-3-(4-methylpent-3-en-1-yl)glutaryl-CoA <=> 7-Methyl-3-oxo-6-octenoyl-CoA + Acetate (R08090, EC 4.1.3.4). Catalysed by hydroxymethylglutaryl-CoA lyase: D1818_07990.
  7-Methyl-3-oxo-6-octenoyl-CoA => 5-Methylhex-4-enoyl-CoA. 7-Methyl-3-oxo-6-octenoyl-CoA + CoA <=> 5-Methylhex-4-enoyl-CoA + Acetyl-CoA (R08091, EC 2.3.1.16). Catalysed by acetyl-CoA acyltransferase: D1818_06640.
  5-Methyl-3-oxo-4-hexenoyl-CoA => 3-Methylcrotonyl-CoA. 5-Methyl-3-oxo-4-hexenoyl-CoA + CoA <=> 3-Methylcrotonyl-CoA + Acetyl-CoA (R08095, EC 2.3.1.16). Catalysed by acetyl-CoA acyltransferase: D1818_06640.

This pathway is Pinene, camphor and geraniol degradation - Aquimarina sp. BL5.
KEGG pathway aqb00907
Class: Metabolism > Metabolism of terpenoids and polyketides
